Phospholipid metabolism in Vibrio ezurae NBRC 102218

Class: Lipid metabolism. Proteins placed by automatic annotation (unreviewed entries).

Member: acyl phosphate:glycerol-3-phosphate acyltransferase (EC 2.3.1.275). Genes: plsY (VEZ01S_38_00270, U3CRB6)
  an acyl phosphate + sn-glycerol 3-phosphate = a 1-acyl-sn-glycero-3-phosphate + phosphate [RHEA:34075]
Member: phosphate acyltransferase (EC 2.3.1.274). Genes: plsX (VEZ01S_07_00230, U3AG23)
  a fatty acyl-[ACP] + phosphate = an acyl phosphate + holo-[ACP] [RHEA:42292]
